L-cysteine biosynthesis in Drosophila persimilis

Class: Amino-acid biosynthesis. Proteins placed by automatic annotation (unreviewed entries).

Sub-pathway: L-cysteine from L-homocysteine and L-serine
Step 1 of 2: cystathionine beta-synthase (EC 4.2.1.22). Genes: Dper\GL16398 (Dper_GL16398, B4GWP0)
  L-homocysteine + L-serine = L,L-cystathionine + H2O [RHEA:10112]

Not placed at a step:
Other members. Genes: Dper\GL24794 (Dper_GL24794, B4HBA6), Dper\GL24795 (Dper_GL24795, B4HBA7)
